Pathway: Primary bile acid biosynthesis - Sciurus vulgaris (Eurasian red squirrel)
KEGG pathway svul00120
Organism: Sciurus vulgaris (Eurasian red squirrel)
Genes are placed on KEGG's reference pathway by orthology. The organism may not use every step.
Only part of this genome's gene assignments is listed here.
Class: Metabolism > Lipid metabolism

## Reactions
* Cholesterol => 7alpha-Hydroxycholesterol. Cholesterol + Oxygen + [Reduced NADPH---hemoprotein reductase] <=> 7alpha-Hydroxycholesterol + [Oxidized NADPH---hemoprotein reductase] + H2O (R01463, EC 1.14.14.23). Catalysed by cholesterol 7alpha-monooxygenase: CYP7A1 (306645054).
* 7alpha-Hydroxycholest-4-en-3-one => 4-Cholesten-7alpha,12alpha-diol-3-one. 7alpha-Hydroxycholest-4-en-3-one + [Reduced NADPH---hemoprotein reductase] + Oxygen <=> 4-Cholesten-7alpha,12alpha-diol-3-one + [Oxidized NADPH---hemoprotein reductase] + H2O (R04826, EC 1.14.14.139). Catalysed by sterol 12-alpha-hydroxylase: CYP8B1 (306645957).
* (25R)-3alpha,7alpha,12alpha-Trihydroxy-5beta-cholestan-26-oyl-CoA <=> (25S)-3alpha,7alpha,12alpha-Trihydroxy-5beta-cholestan-26-oyl-CoA (R08734, EC 5.1.99.4). Catalysed by alpha-methylacyl-CoA racemase: AMACR (306664951).
* 3alpha,7alpha,12alpha-Trihydroxy-5beta-24-oxocholestanoyl-CoA => Choloyl-CoA. Propanoyl-CoA + Choloyl-CoA <=> CoA + 3alpha,7alpha,12alpha-Trihydroxy-5beta-24-oxocholestanoyl-CoA (R03719, EC 2.3.1.176). Catalysed by sterol carrier protein 2: SCP2 (306662484).
* (25R)-3alpha,7alpha-Dihydroxy-5beta-cholestanoyl-CoA <=> (25S)-3alpha,7alpha-Dihydroxy-5beta-cholestanoyl-CoA (R08739, EC 5.1.99.4). Catalysed by alpha-methylacyl-CoA racemase: AMACR.
* 3alpha,7alpha-Dihydroxy-5beta-24-oxocholestanoyl-CoA => Chenodeoxycholoyl-CoA. Propanoyl-CoA + Chenodeoxycholoyl-CoA <=> CoA + 3alpha,7alpha-Dihydroxy-5beta-24-oxocholestanoyl-CoA (R04811, EC 2.3.1.176). Catalysed by sterol carrier protein 2: SCP2.
* Cholesterol => 25-Hydroxycholesterol. Cholesterol + Reduced acceptor + Oxygen <=> 25-Hydroxycholesterol + Acceptor + H2O (R07218, EC 1.14.99.38). Catalysed by cholesterol 25-hydroxylase: CH25H (306658706).
* Cholest-5-ene-3beta,26-diol => 7alpha,27-Dihydroxycholesterol. Cholest-5-ene-3beta,26-diol + [Reduced NADPH---hemoprotein reductase] + Oxygen <=> 7alpha,27-Dihydroxycholesterol + [Oxidized NADPH---hemoprotein reductase] + H2O (R07372, EC 1.14.14.23). Catalysed by cholesterol 7alpha-monooxygenase: CYP7A1.
* 3alpha,7alpha-Dihydroxy-5beta-cholestane => 3alpha,7alpha,12alpha-Trihydroxy-5beta-cholestane. 3alpha,7alpha-Dihydroxy-5beta-cholestane + [Reduced NADPH---hemoprotein reductase] + Oxygen <=> 3alpha,7alpha,12alpha-Trihydroxy-5beta-cholestane + [Oxidized NADPH---hemoprotein reductase] + H2O (R07204, EC 1.14.14.139). Catalysed by sterol 12-alpha-hydroxylase: CYP8B1.

## Modules complete in this genome
* beta-Oxidation, peroxisome, tri/dihydroxycholestanoyl-CoA => choloyl/chenodeoxycholoyl-CoA (M00862)
